Pathway: Non-homologous end-joining - Phytophthora sojae
KEGG pathway psoj03450
Organism: Phytophthora sojae (Eukaryotes > Protists > Stramenopiles > Oomycetes)
The steps and any description are KEGG's general ones. This genome's genes are matched to them by orthology.
Class: Genetic Information Processing > Replication and repair

Nonhomologous end joining (NHEJ) eliminates DNA double-strand breaks (DSBs) by direct ligation. NHEJ involves binding of the KU heterodimer to double-stranded DNA ends, recruitment of DNA-PKcs (MRX complex in yeast), processing of ends, and recruitment of the DNA ligase IV (LIG4)-XRCC4 complex, which brings about ligation. A recent study shows that bacteria accomplish NHEJ using just two proteins (Ku and DNA ligase), whereas eukaryotes require many factors. NHEJ repairs DSBs at all stages of the cell cycle, bringing about the ligation of two DNA DSBs without the need for sequence homology, and so is error-prone.

Genes:
* PHYSODRAFT_309246: hypothetical protein [K03512; EC 2.7.7.7, 4.2.99.-]
* PHYSODRAFT_294028: hypothetical protein [K04799; EC 3.1.-.-]
* PHYSODRAFT_296092: hypothetical protein [K06642; EC 2.7.11.1]
* PHYSODRAFT_284249: hypothetical protein [K10777; EC 6.5.1.1]
* PHYSODRAFT_250783: hypothetical protein [K10865]
* PHYSODRAFT_484094: hypothetical protein [K10884]
